Organism: Longispora fulva. Proteins placed by automatic annotation (unreviewed entries).

Sub-pathway: dimethylallyl diphosphate from (2E)-4-hydroxy-3-methylbutenyl diphosphate
Step 1 of 1: 4-hydroxy-3-methylbut-2-enyl diphosphate reductase (EC 1.17.7.4). Genes: ispH (IW245_005085, A0A8J7KM79)
  dimethylallyl diphosphate + 2 oxidized [2Fe-2S]-[ferredoxin] + H2O = (2E)-4-hydroxy-3-methylbut-2-enyl diphosphate + 2 reduced [2Fe-2S]-[ferredoxin] + 2 H(+) [RHEA:24825]
  isopentenyl diphosphate + 2 oxidized [2Fe-2S]-[ferredoxin] + H2O = (2E)-4-hydroxy-3-methylbut-2-enyl diphosphate + 2 reduced [2Fe-2S]-[ferredoxin] + 2 H(+) [RHEA:24488]

Not placed at a step:
Other members. Genes: IW245_003487 (A0A8J7GS84)

Pathway: dimethylallyl diphosphate biosynthesis (isoprenoid biosynthesis) in Longispora fulva.
